Organism: Asparagus officinalis
Source: MapMan bin assignment (PLAZA 5.0)

Genes assigned to this bin (1):
- evm.TU.AsparagusV1_01.3575.V1.1

MapMan bin: Secondary metabolism > terpenoids > mevalonate pathway > acetyl-CoA C-acyltransferase
Identifier: 9.1.1.1
Parent bin: Secondary metabolism > terpenoids > mevalonate pathway
